Organism: Simplicispira hankyongi. Proteins placed by automatic annotation (unreviewed entries).

Member: D-alanine--D-alanine ligase (EC 6.3.2.4). Genes: ddl (D3F03_09895, A0A398C750)
  2 D-alanine + ATP = D-alanyl-D-alanine + ADP + phosphate + H(+) [RHEA:11224]
Member: UDP-N-acetylmuramate dehydrogenase (EC 1.3.1.98). Genes: murB (D3F03_16525, A0A398C806)
  UDP-N-acetyl-alpha-D-muramate + NADP(+) = UDP-N-acetyl-3-O-(1-carboxyvinyl)-alpha-D-glucosamine + NADPH + H(+) [RHEA:12248]
Member: glutamate racemase (EC 5.1.1.3). Genes: murI (D3F03_04365, A0A398CCK3)
  L-glutamate = D-glutamate [RHEA:12813]
Member: UDP-N-acetylmuramoyl-L-alanine--D-glutamate ligase (EC 6.3.2.9). Genes: murD (D3F03_09915, A0A398C919)
  UDP-N-acetyl-alpha-D-muramoyl-L-alanine + D-glutamate + ATP = UDP-N-acetyl-alpha-D-muramoyl-L-alanyl-D-glutamate + ADP + phosphate + H(+) [RHEA:16429]
Member: UDP-N-acetylglucosamine 1-carboxyvinyltransferase (EC 2.5.1.7). Genes: murA (D3F03_08560, A0A398C5M2)
  phosphoenolpyruvate + UDP-N-acetyl-alpha-D-glucosamine = UDP-N-acetyl-3-O-(1-carboxyvinyl)-alpha-D-glucosamine + phosphate [RHEA:18681]
Member: UDP-N-acetylmuramate--L-alanine ligase (EC 6.3.2.8). Genes: murC (D3F03_09900, A0A398CFT0)
  UDP-N-acetyl-alpha-D-muramate + L-alanine + ATP = UDP-N-acetyl-alpha-D-muramoyl-L-alanine + ADP + phosphate + H(+) [RHEA:23372]
Member: UDP-N-acetylmuramoyl-L-alanyl-D-glutamate--2,6-diaminopimelate ligase (EC 6.3.2.13). Genes: murE (D3F03_09930, A0A398C6F7)
  UDP-N-acetyl-alpha-D-muramoyl-L-alanyl-D-glutamate + meso-2,6-diaminopimelate + ATP = UDP-N-acetyl-alpha-D-muramoyl-L-alanyl-gamma-D-glutamyl-meso-2,6-diaminopimelate + ADP + phosphate + H(+) [RHEA:23676]
Member: peptidoglycan glycosyltransferase (EC 2.4.99.28). Genes: rodA (D3F03_08925, A0A398C5L3), mtgA (D3F03_08980, A0A398C5M7), ftsW (D3F03_09910, A0A398CC21), D3F03_02345 (A0A398CE59), D3F03_09600 (A0A398CFM9), pbpC (D3F03_08405, A0A398CHE9)
  [GlcNAc-(1->4)-Mur2Ac(oyl-L-Ala-gamma-D-Glu-L-Lys-D-Ala-D-Ala)](n)-di-trans,octa-cis-undecaprenyl diphosphate + beta-D-GlcNAc-(1->4)-Mur2Ac(oyl-L-Ala-gamma-D-Glu-L-Lys-D-Ala-D-Ala)-di-trans,octa-cis-undecaprenyl diphosphate = [GlcNAc-(1->4)-Mur2Ac(oyl-L-Ala-gamma-D-Glu-L-Lys-D-Ala-D-Ala)](n+1)-di-trans,octa-cis-undecaprenyl diphosphate + di-trans,octa-cis-undecaprenyl diphosphate + H(+) [RHEA:23708]
Member: UDP-N-acetylmuramoyl-tripeptide--D-alanyl-D-alanine ligase (EC 6.3.2.10). Genes: murF (D3F03_09925, A0A398C6Y7)
  D-alanyl-D-alanine + UDP-N-acetyl-alpha-D-muramoyl-L-alanyl-gamma-D-glutamyl-meso-2,6-diaminopimelate + ATP = UDP-N-acetyl-alpha-D-muramoyl-L-alanyl-gamma-D-glutamyl-meso-2,6-diaminopimeloyl-D-alanyl-D-alanine + ADP + phosphate + H(+) [RHEA:28374]
Member: phospho-N-acetylmuramoyl-pentapeptide-transferase (EC 2.7.8.13). Genes: mraY (D3F03_09920, A0A398CC64)
  UDP-N-acetyl-alpha-D-muramoyl-L-alanyl-gamma-D-glutamyl-meso-2,6-diaminopimeloyl-D-alanyl-D-alanine + di-trans,octa-cis-undecaprenyl phosphate = di-trans,octa-cis-undecaprenyl diphospho-N-acetyl-alpha-D-muramoyl-L-alanyl-D-glutamyl-meso-2,6-diaminopimeloyl-D-alanyl-D-alanine + UMP [RHEA:28386]
Member: undecaprenyldiphospho-muramoylpentapeptide beta-N-acetylglucosaminyltransferase (EC 2.4.1.227). Genes: murG (D3F03_09905, A0A398CIW1)
  di-trans,octa-cis-undecaprenyl diphospho-N-acetyl-alpha-D-muramoyl-L-alanyl-D-glutamyl-meso-2,6-diaminopimeloyl-D-alanyl-D-alanine + UDP-N-acetyl-alpha-D-glucosamine = di-trans,octa-cis-undecaprenyl diphospho-[N-acetyl-alpha-D-glucosaminyl-(1->4)]-N-acetyl-alpha-D-muramoyl-L-alanyl-D-glutamyl-meso-2,6-diaminopimeloyl-D-alanyl-D-alanine + UDP + H(+) [RHEA:31227]
Other members. Genes: D3F03_13610 (A0A398C5S9), mrdA (D3F03_12445, A0A398C9W8), D3F03_04690 (A0A398CBH6), ftsI (D3F03_09935, A0A398CEB2), murJ (D3F03_05060, A0A398CJ17)

Pathway: peptidoglycan biosynthesis (cell wall biogenesis) in Simplicispira hankyongi.
